A KEGG organism pathway
Organism: Fundicoccus culcitae (Prokaryotes > Bacteria > Bacilli > Fundicoccus)
The steps and any description are KEGG's general ones. This genome's genes are matched to them by orthology.

Genes
* recJ (NRE15_02840): single-stranded-DNA-specific exonuclease RecJ [K07462; EC 3.1.-.-]
* ssb (NRE15_08275): single-stranded DNA-binding protein [K03111]
* ssb (NRE15_09065): single-stranded DNA-binding protein [K03111]
* recF (NRE15_09115): DNA replication/repair protein RecF [K03629]
* recO (NRE15_01535): DNA repair protein RecO [K03584]
* recR (NRE15_09525): recombination mediator RecR [K06187]
* recA (NRE15_02635): recombinase RecA [K03553]
* polA (NRE15_00390): DNA polymerase I [K02335; EC 2.7.7.7]
* ruvA (NRE15_02605): Holliday junction branch migration protein RuvA [K03550]
* ruvB (NRE15_02600): Holliday junction branch migration DNA helicase RuvB [K03551; EC 5.6.2.4]
* recG (NRE15_00005): ATP-dependent DNA helicase RecG [K03655; EC 5.6.2.4]
* NRE15_14315: ATP-dependent RecD-like DNA helicase [K03581; EC 3.1.11.5]
* NRE15_02585: DNA polymerase III subunit alpha [K02337; EC 2.7.7.7]
* NRE15_03005: PolC-type DNA polymerase III [K03763; EC 2.7.7.7]
* dnaN (NRE15_09125): DNA polymerase III subunit beta [K02338; EC 2.7.7.7]
* dnaX (NRE15_09515): DNA polymerase III subunit gamma/tau [K02343; EC 2.7.7.7]
* holA (NRE15_14480): DNA polymerase III subunit delta [K02340; EC 2.7.7.7]
* NRE15_09540: hypothetical protein [K02341; EC 2.7.7.7]
* NRE15_01425: 3'-5' exonuclease [K02342; EC 2.7.7.7]
* priA (NRE15_14545): primosomal protein N' [K04066; EC 5.6.2.4]

This pathway is Homologous recombination - Fundicoccus culcitae.
KEGG pathway fct03440
Class: Genetic Information Processing > Replication and repair

Homologous recombination (HR) is essential for the accurate repair of DNA double-strand breaks (DSBs), potentially lethal lesions. HR takes place in the late S-G2 phase of the cell cycle and involves the generation of a single-stranded region of DNA, followed by strand invasion, formation of a Holliday junction, DNA synthesis using the intact strand as a template, branch migration and resolution. It is investigated that RecA/Rad51 family proteins play a central role. The breast cancer susceptibility protein Brca2 and the RecQ helicase BLM (Bloom syndrome mutated) are tumor suppressors that maintain genome integrity, at least in part, through HR.
